# Novobiocin biosynthesis - Duganella dendranthematis
KEGG pathway dug00401
Organism: Duganella dendranthematis (Prokaryotes > Bacteria > Betaproteobacteria > Duganella)
The steps and any description are KEGG's general ones. This genome's genes are matched to them by orthology.
Class: Metabolism > Biosynthesis of other secondary metabolites

[Reactions]
L-Tyrosine <=> 3-(4-Hydroxyphenyl)pyruvate. L-Tyrosine + 2-Oxoglutarate <=> 3-(4-Hydroxyphenyl)pyruvate + L-Glutamate (R00734, EC 2.6.1.57, 2.6.1.9). Catalysed by histidinol-phosphate aminotransferase: HH213_10335, HH213_19015, HH213_24250; aromatic-amino-acid transaminase: HH213_02245.
Prephenate => 3-(4-Hydroxyphenyl)pyruvate. Prephenate + NAD+ <=> 3-(4-Hydroxyphenyl)pyruvate + CO2 + NADH + H+ (R01728, EC 1.3.1.12). Catalysed by prephenate dehydrogenase: HH213_19020.
